Selenocysteinyl-tRNA(Sec) biosynthesis in Halobellus ruber

Class: Aminoacyl-tRNA biosynthesis. Proteins placed by automatic annotation (unreviewed entries).

Sub-pathway: L-seryl-tRNA(Sec) from L-serine and tRNA(Sec)
Step 1 of 1: serine--tRNA ligase (EC 6.1.1.11). Genes: serS (H5V44_11915, A0A7J9SKE9)
  tRNA(Sec) + L-serine + ATP = L-seryl-tRNA(Sec) + AMP + diphosphate + H(+) [RHEA:42580]
  tRNA(Ser) + L-serine + ATP = L-seryl-tRNA(Ser) + AMP + diphosphate + H(+) [RHEA:12292]
